# Retinol metabolism - Magallana gigas (Pacific oyster)
KEGG pathway crg00830
Organism: Magallana gigas (Pacific oyster) (Eukaryotes > Animals > other Protostomes > Mollusks)
Genes are placed on KEGG's reference pathway by orthology. The organism may not use every step.
Class: Metabolism > Metabolism of cofactors and vitamins

Reactions
* beta-Carotene => Retinal. beta-Carotene + Oxygen <=> 2 Retinal (R00032, EC 1.13.11.63). Catalysed by beta-carotene 15,15'-dioxygenase: 105321989, 109619332, 117690758.
* Retinal => Retinoate. Retinal + NAD+ + H2O <=> Retinoate + NADH + H+ (R02123, EC 1.2.1.36). Catalysed by retinal dehydrogenase: 105332228, 105334905, 105334906.
* Retinoate => all-trans-18-Hydroxyretinoic acid. Retinoate + [Reduced NADPH---hemoprotein reductase] + Oxygen <=> all-trans-18-Hydroxyretinoic acid + [Oxidized NADPH---hemoprotein reductase] + H2O (R08390, EC 1.14.14.1). Catalysed by cytochrome P450 family 1 subfamily A1: 105329067; cytochrome P450 family 2 subfamily C: 105333836; cytochrome P450 family 3 subfamily A: 105320785, 105320786, 105322665, 105325143, 105331505, 105335480, 105335491, 105343044, 105344634, 105345458, 105347766, 105348863, 117685407, 117687816; cytochrome P450 family 2 subfamily C8: 105344043.
* Retinoate => all-trans-5,6-Epoxyretinoic acid. Retinoate + NADPH + H+ + Oxygen <=> all-trans-5,6-Epoxyretinoic acid + NADP+ + H2O (R08391, EC 1.14.14.1). Catalysed by cytochrome P450 family 3 subfamily A: 105320785, 105320786, 105322665, 105325143, 105331505, 105335480, 105335491, 105343044, 105344634, 105345458, 105347766, 105348863, 117685407, 117687816.
* Retinoate => all-trans-4-Hydroxyretinoic acid. Retinoate + [Reduced NADPH---hemoprotein reductase] + Oxygen <=> all-trans-4-Hydroxyretinoic acid + [Oxidized NADPH---hemoprotein reductase] + H2O (R08392, EC 1.14.14.1). Catalysed by cytochrome P450 family 1 subfamily A1: 105329067; cytochrome P450 family 2 subfamily C: 105333836; cytochrome P450 family 3 subfamily A: 105320785, 105320786, 105322665, 105325143, 105331505, 105335480, 105335491, 105343044, 105344634, 105345458, 105347766, 105348863, 117685407, 117687816; cytochrome P450 family 2 subfamily C8: 105344043.
* 11-cis-Retinol => 11-cis-Retinyl palmitate. Palmitoyl-CoA + 11-cis-Retinol <=> CoA + 11-cis-Retinyl palmitate (R08381, EC 2.3.1.76). Catalysed by diacylglycerol O-acyltransferase 1: 105331361.
* 11-cis-Retinol => 11-cis-Retinyl palmitate. Palmitoylphosphatidylcholine + 11-cis-Retinol <=> 11-cis-Retinyl palmitate + 2-Acyl-sn-glycero-3-phosphocholine (R08389, EC 2.3.1.135). Catalysed by phosphatidylcholine-retinol O-acyltransferase: 105325359, 105325365, 117681093.
* 9-cis-Retinal => 9-cis-Retinoic acid. 9-cis-Retinal + NAD+ + H2O <=> 9-cis-Retinoic acid + NADH + H+ (R08385, EC 1.2.1.36). Catalysed by retinal dehydrogenase: 105332228, 105334905, 105334906.
* 9-cis-Retinol <=> 9-cis-Retinal. 9-cis-Retinol + NADP+ <=> 9-cis-Retinal + NADPH + H+ (R08383, EC 1.1.1.-). Catalysed by dehydrogenase/reductase SDR family member 4: 105336995; retinol dehydrogenase 12: 105319929, 105320689, 105323007, 105325454, 105332778, 105342208, 105345933, 105345934, 105346542, 117680377, 117680392.
* Retinol <=> Retinal. Retinol + NAD+ <=> Retinal + NADH + H+ (R02124, EC 1.1.1.1, 1.1.1.105). Catalysed by S-(hydroxymethyl)glutathione dehydrogenase / alcohol dehydrogenase: 105336470; 17beta-estradiol 17-dehydrogenase / all-trans-retinol dehydrogenase (NAD+) / 3alpha(17beta)-hydroxysteroid dehydrogenase (NAD+): 105342862; all-trans-retinol dehydrogenase (NAD+): 105330579, 105343217.
* Retinol => Retinyl ester. Acyl-CoA + Retinol <=> CoA + Retinyl ester (R02366, EC 2.3.1.76). Catalysed by diacylglycerol O-acyltransferase 1: 105331361.
* Retinol <=> Retinyl palmitate. Palmitoyl-CoA + Retinol <=> CoA + Retinyl palmitate (R02367, EC 2.3.1.76). Catalysed by diacylglycerol O-acyltransferase 1: 105331361.
* Retinol => all-trans-13,14-Dihydroretinol. all-trans-13,14-Dihydroretinol + Acceptor <=> Retinol + Reduced acceptor (R07163, EC 1.3.99.23). Catalysed by all-trans-retinol 13,14-reductase: 105318951, 105333941.
* Retinol <=> Retinal. Retinol + NADP+ <=> Retinal + NADPH + H+ (R08379, EC 1.1.1.300). Catalysed by short-chain dehydrogenase/reductase 3: 105320167; dehydrogenase/reductase SDR family member 4: 105336995; retinol dehydrogenase 12: 105319929, 105320689, 105323007, 105325454, 105332778, 105342208, 105345933, 105345934, 105346542, 117680377, 117680392; retinol dehydrogenase 13: 105341249, 117680493.
* Retinol => Retinyl ester. Phosphatidylcholine + Retinol <=> 2-Acyl-sn-glycero-3-phosphocholine + Retinyl ester (R08387, EC 2.3.1.135). Catalysed by phosphatidylcholine-retinol O-acyltransferase: 105325359, 105325365, 117681093.
